# Pyrimidine metabolism - Drosophila pseudoobscura
KEGG pathway dpo00240
Organism: Drosophila pseudoobscura (Eukaryotes > Animals > Insects > Diptera)
Genes are placed on KEGG's reference pathway by orthology. The organism may not use every step.
Class: Metabolism > Nucleotide metabolism

Pyrimidine degradation, uracil => beta-alanine, thymine => 3-aminoisobutanoate (module M00046, complete in this genome)
1) Uracil <=> 5,6-Dihydrouracil. 5,6-Dihydrouracil + NADP+ <=> Uracil + NADPH + H+ (R00978, EC 1.3.1.2). Catalysed by dihydropyrimidine dehydrogenase (NADP+): su(r) (4815980).
2) 5,6-Dihydrouracil <=> 3-Ureidopropionate. 5,6-Dihydrouracil + H2O <=> 3-Ureidopropionate (R02269, EC 3.5.2.2). Catalysed by dihydropyrimidinase: CRMP (4802675).
3) 3-Ureidopropionate => beta-Alanine. 3-Ureidopropionate + H2O <=> beta-Alanine + CO2 + Ammonia (R00905, EC 3.5.1.6). Catalysed by beta-ureidopropionase: pyd3 (26532955).
4) New starting compound: Thymine <=> (R)-5,6-Dihydrothymine. (R)-5,6-Dihydrothymine + NADP+ <=> Thymine + NADPH + H+ (R01415, EC 1.3.1.2). Catalysed by dihydropyrimidine dehydrogenase (NADP+): su(r).
5) (R)-5,6-Dihydrothymine <=> (R)-3-Ureidoisobutyrate. (R)-5,6-Dihydrothymine + H2O <=> (R)-3-Ureidoisobutyrate (R03055, EC 3.5.2.2). Catalysed by dihydropyrimidinase: CRMP.
6) (R)-3-Ureidoisobutyrate => (R)-3-Amino-2-methylpropanoate. (R)-3-Ureidoisobutyrate + H2O <=> (R)-3-Amino-2-methylpropanoate + CO2 + Ammonia (R04666, EC 3.5.1.6). Catalysed by beta-ureidopropionase: pyd3.

Pyrimidine deoxyribonucleotide biosynthesis, UDP => dTTP (module M00938, complete in this genome)
1) UDP => dUDP. dUDP + Thioredoxin disulfide + H2O <=> Thioredoxin + UDP (R02018, EC 1.17.4.1). Catalysed by ribonucleoside-diphosphate reductase subunit M1: RnrL (117184255); ribonucleoside-diphosphate reductase subunit M2: RnrS (4804895).
2) dUDP <=> dUTP. ATP + dUDP <=> ADP + dUTP (R02331, EC 2.7.4.6). Catalysed by nucleoside-diphosphate kinase: 4800321, nmdyn-D7 (4802803), nmdyn-D6 (4814603), awd (6897407).
3) dUTP => dUMP. dUTP + H2O <=> dUMP + Diphosphate (R02100, EC 3.6.1.23). Catalysed by dUTP diphosphatase: dUTPase (4817270).
4) dUMP => dTMP. dUMP + 5,10-Methylenetetrahydrofolate <=> Dihydrofolate + dTMP (R02101, EC 2.1.1.45). Catalysed by thymidylate synthase: Ts (4816462).
5) dTMP => dTDP. ATP + dTMP <=> ADP + dTDP (R02094, EC 2.7.4.9). Catalysed by dTMP kinase: 4804117.
6) dTDP <=> dTTP. ATP + dTDP <=> ADP + dTTP (R02093, EC 2.7.4.6). Catalysed by nucleoside-diphosphate kinase: 4800321, nmdyn-D7, nmdyn-D6, awd.

Pyrimidine ribonucleotide biosynthesis, UMP => UDP/UTP,CDP/CTP (module M00052, complete in this genome)
1) UMP <=> UDP. ATP + UMP <=> ADP + UDP (R00158, EC 2.7.4.14). Catalysed by UMP-CMP kinase: Cmpk (4802200), 6901634.
2) UDP <=> UTP. ATP + UDP <=> ADP + UTP (R00156, EC 2.7.4.6). Catalysed by nucleoside-diphosphate kinase: 4800321, nmdyn-D7, nmdyn-D6, awd.
3) UTP => CTP. ATP + UTP + Ammonia <=> ADP + Orthophosphate + CTP (R00571, EC 6.3.4.2). Catalysed by CTP synthase: Ctps (6900355). Alternatively: ATP + UTP + L-Glutamine + H2O <=> ADP + Orthophosphate + CTP + L-Glutamate (R00573, EC 6.3.4.2). Catalysed by CTP synthase: Ctps.
4) CTP <=> CDP. ATP + CDP <=> ADP + CTP (R00570, EC 2.7.4.6). Catalysed by nucleoside-diphosphate kinase: 4800321, nmdyn-D7, nmdyn-D6, awd.

Deoxyribonucleotide biosynthesis, ADP/GDP/CDP/UDP => dATP/dGTP/dCTP/dUTP (module M00053, complete in this genome)
1) ADP => dADP. dADP + Thioredoxin disulfide + H2O <=> Thioredoxin + ADP (R02017, EC 1.17.4.1). Catalysed by ribonucleoside-diphosphate reductase subunit M1: RnrL; ribonucleoside-diphosphate reductase subunit M2: RnrS.
2) dADP => dATP. ATP + dADP <=> ADP + dATP (R01137, EC 2.7.4.6). Catalysed by nucleoside-diphosphate kinase: 4800321, nmdyn-D7, nmdyn-D6, awd.
3) New starting compound: GDP => dGDP. dGDP + Thioredoxin disulfide + H2O <=> GDP + Thioredoxin (R02019, EC 1.17.4.1). Catalysed by ribonucleoside-diphosphate reductase subunit M1: RnrL; ribonucleoside-diphosphate reductase subunit M2: RnrS.
4) dGDP => dGTP. ATP + dGDP <=> ADP + dGTP (R01857, EC 2.7.4.6). Catalysed by nucleoside-diphosphate kinase: 4800321, nmdyn-D7, nmdyn-D6, awd.
5) New starting compound: CDP => dCDP. dCDP + Thioredoxin disulfide + H2O <=> Thioredoxin + CDP (R02024, EC 1.17.4.1). Catalysed by ribonucleoside-diphosphate reductase subunit M1: RnrL; ribonucleoside-diphosphate reductase subunit M2: RnrS.
6) dCDP <=> dCTP. ATP + dCDP <=> ADP + dCTP (R02326, EC 2.7.4.6). Catalysed by nucleoside-diphosphate kinase: 4800321, nmdyn-D7, nmdyn-D6, awd.
7) New starting compound: UDP => dUDP. Reaction R02018 (RnrL, RnrS), as in step 1 of module M00938.
8) dUDP <=> dUTP. Reaction R02331 (4800321, nmdyn-D7, nmdyn-D6, awd), as in step 2 of module M00938.

De novo pyrimidine biosynthesis, glutamine (+ PRPP) => UMP (module M00051, partly present)
1) L-Glutamine => Carbamoyl phosphate. 2 ATP + L-Glutamine + HCO3- + H2O <=> 2 ADP + Orthophosphate + L-Glutamate + Carbamoyl phosphate (R00575, EC 6.3.5.5). Catalysed by carbamoyl-phosphate synthase / aspartate carbamoyltransferase / dihydroorotase: r (4814491).
2) Carbamoyl phosphate => N-Carbamoyl-L-aspartate. Carbamoyl phosphate + L-Aspartate <=> Orthophosphate + N-Carbamoyl-L-aspartate (R01397, EC 2.1.3.2). Catalysed by carbamoyl-phosphate synthase / aspartate carbamoyltransferase / dihydroorotase: r.
3) N-Carbamoyl-L-aspartate <=> (S)-Dihydroorotate. (S)-Dihydroorotate + H2O <=> N-Carbamoyl-L-aspartate (R01993, EC 3.5.2.3). Catalysed by carbamoyl-phosphate synthase / aspartate carbamoyltransferase / dihydroorotase: r.
4) (S)-Dihydroorotate <=> Orotate. (S)-Dihydroorotate + Quinone <=> Orotate + Hydroquinone (R01868, EC 1.3.5.2). Catalysed by dihydroorotate dehydrogenase: Dhod (4802026).
5) Orotate + 5-Phospho-alpha-D-ribose 1-diphosphate <=> Orotidine 5'-phosphate. Orotidine 5'-phosphate + Diphosphate <=> Orotate + 5-Phospho-alpha-D-ribose 1-diphosphate (R01870, EC 2.4.2.10). Catalysed by uridine monophosphate synthetase: r-l (4803296).
6) Orotidine 5'-phosphate => UMP. Orotidine 5'-phosphate <=> UMP + CO2 (R00965, EC 4.1.1.23). Catalysed by uridine monophosphate synthetase: r-l.

Further reactions
- UMP => Uridine. UMP + H2O <=> Uridine + Orthophosphate (R00963, EC 3.1.3.5). Catalysed by 5'-nucleotidase: 4805331, Nt5b (6901020); 5'-nucleotidase: veil (4803932), NT5E-2 (4803933), 6898299.
- Uridine => UMP. ATP + Uridine <=> ADP + UMP (R00964, EC 2.7.1.48). Catalysed by uridine kinase: Uck (4802172), l(2)k01209 (6898295).
- Uracil <=> Pseudouridine 5'-phosphate. Uracil + D-Ribose 5-phosphate <=> Pseudouridine 5'-phosphate + H2O (R01055, EC 4.2.1.70). Catalysed by pseudouridylate synthase / pseudouridine kinase: 4816923.
- Uridine => UMP. UTP + Uridine <=> UDP + UMP (R00967). Catalysed by uridine kinase: Uck, l(2)k01209.
- Uridine => UMP. GTP + Uridine <=> GDP + UMP (R00968, EC 2.7.1.48). Catalysed by uridine kinase: Uck, l(2)k01209.
- Uridine => UMP. ITP + Uridine <=> IDP + UMP (R00970). Catalysed by uridine kinase: Uck, l(2)k01209.
- Uridine <=> Uracil. Uridine + Orthophosphate <=> Uracil + alpha-D-Ribose 1-phosphate (R01876, EC 2.4.2.3). Catalysed by uridine phosphorylase: 117184843, 4800734, 6896895, 6896976, 6900363.
- Uridine => UMP. dGTP + Uridine <=> dGDP + UMP (R01880). Catalysed by uridine kinase: Uck, l(2)k01209.
- Uridine => UMP. dTTP + Uridine <=> dTDP + UMP (R02097). Catalysed by uridine kinase: Uck, l(2)k01209.
- Uridine => UMP. dCTP + Uridine <=> dCDP + UMP (R02327). Catalysed by uridine kinase: Uck, l(2)k01209.
- Uridine => UMP. dUTP + Uridine <=> dUDP + UMP (R02332). Catalysed by uridine kinase: Uck, l(2)k01209.
- UDP => UMP. UDP + H2O <=> UMP + Orthophosphate (R00155, EC 3.6.1.6). Catalysed by ectonucleoside triphosphate diphosphohydrolase 5/6: NTPase (4816633); soluble calcium-activated nucleotidase 1: 4802814.
- dUMP => dUDP. ATP + dUMP <=> ADP + dUDP (R02098, EC 2.7.4.9). Catalysed by dTMP kinase: 4804117.
- dUMP => Deoxyuridine. dUMP + H2O <=> Deoxyuridine + Orthophosphate (R02102, EC 3.1.3.5, 3.1.3.89). Catalysed by 5'-nucleotidase: 4805331, Nt5b; 5'-deoxynucleotidase: 4816265; 5'-nucleotidase: veil, NT5E-2, 6898299.
- Deoxyuridine => dUMP. ATP + Deoxyuridine <=> ADP + dUMP (R02099, EC 2.7.1.145). Catalysed by deoxynucleoside kinase: dnk (4801838).
- Deoxyuridine <=> Uracil. Deoxyuridine + Orthophosphate <=> Uracil + 2-Deoxy-D-ribose 1-phosphate (R02484, EC 2.4.2.3). Catalysed by uridine phosphorylase: 117184843, 4800734, 6896895, 6896976, 6900363.
- dTMP => Thymidine. dTMP + H2O <=> Thymidine + Orthophosphate (R01569, EC 3.1.3.5, 3.1.3.89). Catalysed by 5'-nucleotidase: 4805331, Nt5b; 5'-deoxynucleotidase: 4816265; 5'-nucleotidase: veil, NT5E-2, 6898299.
- Thymidine => dTMP. ATP + Thymidine <=> ADP + dTMP (R01567, EC 2.7.1.145). Catalysed by deoxynucleoside kinase: dnk.
- Cytidine => CMP. ATP + Cytidine <=> ADP + CMP (R00513, EC 2.7.1.48). Catalysed by uridine kinase: Uck, l(2)k01209.
- CMP => Cytidine. CMP + H2O <=> Cytidine + Orthophosphate (R00511, EC 3.1.3.5, 3.1.3.91). Catalysed by 5'-nucleotidase: 4805331, Nt5b; 5'-nucleotidase: veil, NT5E-2, 6898299; 7-methylguanosine nucleotidase: cN-IIIB (4805629).
- Cytidine => CMP. UTP + Cytidine <=> UDP + CMP (R00516). Catalysed by uridine kinase: Uck, l(2)k01209.
- CMP <=> CDP. ATP + CMP <=> ADP + CDP (R00512, EC 2.7.4.14). Catalysed by UMP-CMP kinase: Cmpk, 6901634.
- dCMP => dUMP. dCMP + H2O <=> dUMP + Ammonia (R01663, EC 3.5.4.12). Catalysed by dCMP deaminase: 4813850.
- dCMP => Deoxycytidine. dCMP + H2O <=> Deoxycytidine + Orthophosphate (R01664, EC 3.1.3.5, 3.1.3.89). Catalysed by 5'-nucleotidase: 4805331, Nt5b; 5'-deoxynucleotidase: 4816265; 5'-nucleotidase: veil, NT5E-2, 6898299.
- Deoxycytidine => dCMP. ATP + Deoxycytidine <=> ADP + dCMP (R01666, EC 2.7.1.145). Catalysed by deoxynucleoside kinase: dnk.
- dCMP <=> dCDP. ATP + dCMP <=> ADP + dCDP (R01665, EC 2.7.4.14). Catalysed by UMP-CMP kinase: Cmpk, 6901634.
- 2'-Deoxy-5-hydroxymethylcytidine-5'-diphosphate => 2'-Deoxy-5-hydroxymethylcytidine-5'-triphosphate. 2'-Deoxy-5-hydroxymethylcytidine-5'-diphosphate + ATP <=> 2'-Deoxy-5-hydroxymethylcytidine-5'-triphosphate + ADP (R00139, EC 2.7.4.6). Catalysed by nucleoside-diphosphate kinase: 4800321, nmdyn-D7, nmdyn-D6, awd.
- Deoxycytidine => Deoxyuridine. Deoxycytidine + H2O <=> Deoxyuridine + Ammonia (R02485, EC 3.5.4.5). Catalysed by cytidine deaminase: 4816954, 4817053, 4817054.
- Cytidine => CMP. GTP + Cytidine <=> GDP + CMP (R00517, EC 2.7.1.48). Catalysed by uridine kinase: Uck, l(2)k01209.
- Cytidine => CMP. dATP + Cytidine <=> dADP + CMP (R01548). Catalysed by uridine kinase: Uck, l(2)k01209.
- Cytidine => Uridine. Cytidine + H2O <=> Uridine + Ammonia (R01878, EC 3.5.4.5). Catalysed by cytidine deaminase: 4816954, 4817053, 4817054.
- Cytidine => CMP. dGTP + Cytidine <=> dGDP + CMP (R02091). Catalysed by uridine kinase: Uck, l(2)k01209.
- Cytidine => CMP. dCTP + Cytidine <=> dCDP + CMP (R02371). Catalysed by uridine kinase: Uck, l(2)k01209.
- Cytidine => CMP. dUTP + Cytidine <=> dUDP + CMP (R02372). Catalysed by uridine kinase: Uck, l(2)k01209.
- P1,P4-Bis(5'-uridyl) tetraphosphate => UTP. P1,P4-Bis(5'-uridyl) tetraphosphate + H2O <=> UTP + UMP (R00969, EC 3.6.1.17). Catalysed by bis(5'-nucleosidyl)-tetraphosphatase: Datp (4817435).
- Pseudouridine => Pseudouridine 5'-phosphate. ATP + Pseudouridine <=> ADP + Pseudouridine 5'-phosphate (R03315, EC 2.7.1.83). Catalysed by pseudouridylate synthase / pseudouridine kinase: 4816923.

Compounds on the reference map, across all species
UDP; DNA; RNA; CMP; CTP; L-Glutamine; UTP; Urea; beta-Alanine; UMP; Uracil; CDP; 5-Phospho-alpha-D-ribose 1-diphosphate; Carbamoyl phosphate; Thymine; Thymidine; 3-Oxopropanoate; dCMP; Orotate; Uridine; (S)-Dihydroorotate; dTDP; dTMP; dUMP; Cytosine; Malonate; 5,6-Dihydrouracil; N-Carbamoyl-L-aspartate; dCTP; dTTP; dUTP; Cytidine; Deoxyuridine; 2-Deoxy-D-ribose 1-phosphate; dCDP; Barbiturate; Deoxycytidine; 3',5'-Cyclic CMP; 3-Hydroxypropanoate; Orotidine 5'-phosphate; Pseudouridine 5'-phosphate; (R)-3-Amino-2-methylpropanoate; dUDP; 3'-UMP; Carbamate; Pseudouridine; Methylmalonate; 2',3'-Cyclic CMP; 2',3'-Cyclic UMP; 5-Methylcytosine; 3-Ureidopropionate; 5-Hydroxymethyldeoxycytidylate; 5-Methylbarbiturate; 3'-CMP; P1,P4-Bis(5'-uridyl) tetraphosphate; 2'-Deoxy-5-hydroxymethylcytidine-5'-diphosphate; 2'-Deoxy-5-hydroxymethylcytidine-5'-triphosphate; 3-Oxo-3-ureidopropanoate; (Z)-3-Ureidoacrylate peracid; (Z)-3-Peroxyaminoacrylate; Aminoacrylate; Ureidoacrylate; 3-Oxo-3-ureidoisobutyrate; (R)-5,6-Dihydrothymine; (R)-3-Ureidoisobutyrate; 3',5'-Cyclic UMP

Modules complete in this genome
- Pyrimidine degradation, uracil => beta-alanine, thymine => 3-aminoisobutanoate (M00046)
- Pyrimidine ribonucleotide biosynthesis, UMP => UDP/UTP,CDP/CTP (M00052)
- Deoxyribonucleotide biosynthesis, ADP/GDP/CDP/UDP => dATP/dGTP/dCTP/dUTP (M00053)
- Pyrimidine deoxyribonucleotide biosynthesis, UDP => dTTP (M00938)

Related pathways
- Pentose phosphate pathway; Arginine biosynthesis; Alanine, aspartate and glutamate metabolism; Valine, leucine and isoleucine degradation; beta-Alanine metabolism
